MapMan bin: Protein translocation > peroxisome > importomer translocation system > cargo-receptor docking complex
Species: Oryza sativa ssp. indica
Database: MapMan bin assignment (PLAZA 5.0)
Identifier: 23.4.1.2
Parent bin: Protein translocation > peroxisome > importomer translocation system
Child terms with annotated genes: Protein translocation > peroxisome > importomer translocation system > cargo-receptor docking complex > component Pex13 (1); Protein translocation > peroxisome > importomer translocation system > cargo-receptor docking complex > component Pex14 (3)

Protein translocation > peroxisome > importomer translocation system > cargo-receptor docking complex > component Pex13 (1):
OsR498G0713533300.01

Protein translocation > peroxisome > importomer translocation system > cargo-receptor docking complex > component Pex14 (3):
OsR498G0511395300.01, OsR498G0100025600.01, OsR498G0509558300.01
